A KEGG organism pathway
Organism: Sinorhizobium meliloti GR4 (Prokaryotes > Bacteria > Alphaproteobacteria > Sinorhizobium)
The steps and any description are KEGG's general ones. This genome's genes are matched to them by orthology.

Reaction sequence 1
(1) Acetyl-CoA <=> Acetyl phosphate. Acetyl-CoA + Orthophosphate <=> CoA + Acetyl phosphate (R00230, EC 2.3.1.8). Catalysed by phosphate acetyltransferase: C770_GR4pC1175, C770_GR4pD0613.
(2) Acetyl phosphate <=> Acetate. ATP + Acetate <=> ADP + Acetyl phosphate (R00315, EC 2.7.2.1). Catalysed by acetate kinase: C770_GR4pC1174, C770_GR4pD0727.

Further reactions
* Sulfoacetaldehyde => Acetyl phosphate + Sulfite. Sulfoacetaldehyde + Orthophosphate <=> Acetyl phosphate + Sulfite (R05651, EC 2.3.3.15). Catalysed by sulfoacetaldehyde acetyltransferase: C770_GR4pD0615.
* L-Glutamate => 2-Oxoglutarate. L-Glutamate + NAD+ + H2O <=> 2-Oxoglutarate + Ammonia + NADH + H+ (R00243, EC 1.4.1.2). Catalysed by glutamate dehydrogenase: C770_GR4Chr3411.
* Taurine => Sulfoacetaldehyde. Taurine + H2O + 2 Ferricytochrome c <=> Sulfoacetaldehyde + Ammonia + 2 Ferrocytochrome c + 2 H+ (R01685, EC 1.4.2.-). Catalysed by taurine dehydrogenase small subunit: C770_GR4pD0617; taurine dehydrogenase large subunit: C770_GR4pD0616.
* Taurine => 5-L-Glutamyl-taurine. (5-L-Glutamyl)-peptide + Taurine <=> Peptide + 5-L-Glutamyl-taurine (R01687, EC 2.3.2.2). Catalysed by gamma-glutamyltranspeptidase / glutathione hydrolase: C770_GR4pD0127.
* L-Alanine <=> Pyruvate. L-Alanine + NAD+ + H2O <=> Pyruvate + Ammonia + NADH + H+ (R00396, EC 1.4.1.1). Catalysed by alanine dehydrogenase: C770_GR4Chr1661.

Compounds on the reference map, across all species
Pyruvate; Acetyl-CoA; L-Glutamate; 2-Oxoglutarate; Acetate; L-Alanine; Acetaldehyde; Sulfite; L-Cysteine; Acetyl phosphate; Taurine; L-Cysteate; Hypotaurine; Sulfoacetaldehyde; 3-Sulfino-L-alanine; Cysteamine; Taurocyamine; N-Phosphotaurocyamine; Taurocholate; 2-Hydroxyethanesulfonate; 5-L-Glutamyl-taurine; Aminoacetaldehyde; Sulfoacetate; Sulfoacetyl-CoA

Name of this pathway: Taurine and hypotaurine metabolism - Sinorhizobium meliloti GR4
KEGG pathway smeg00430
Class: Metabolism > Metabolism of other amino acids

Modules complete in this genome
* Phosphate acetyltransferase-acetate kinase pathway, acetyl-CoA => acetate (M00579)

Related pathways
* Cysteine and methionine metabolism; Cyanoamino acid metabolism; Glutathione metabolism; Pyruvate metabolism; Sulfur metabolism
